Pathway: Sphingolipid metabolism - Acinetobacter chinensis
KEGG pathway achi00600
Organism: Acinetobacter chinensis (Prokaryotes > Bacteria > other Gammaproteobacteria > Acinetobacter)
The steps and any description are KEGG's general ones. This genome's genes are matched to them by orthology.
Class: Metabolism > Lipid metabolism

Reactions:
- N-Acylsphingosine => Sphingosine. N-Acylsphingosine + H2O <=> Fatty acid + Sphingosine (R01494, EC 3.5.1.23). Catalysed by neutral ceramidase: CDG60_15065.
- Dihydroceramide => Sphinganine. Dihydroceramide + H2O <=> Fatty acid + Sphinganine (R06518, EC 3.5.1.23). Catalysed by neutral ceramidase: CDG60_15065.
- Phytoceramide => Phytosphingosine. Phytoceramide + H2O <=> Fatty acid + Phytosphingosine (R06528, EC 3.5.1.23). Catalysed by neutral ceramidase: CDG60_15065.
- Sulfatide => Galactosylceramide. Sulfatide + H2O <=> Galactosylceramide + Sulfate (R04856, EC 3.1.6.1). Catalysed by arylsulfatase: CDG60_13285.
